Organism: Solanum lycopersicum
Source: MapMan bin assignment (MapMan store resource 539)

Genes assigned to this bin (3):
- Solyc00g500113
- Solyc00g500351
- yp_009430475.1

MapMan bin: Protein biosynthesis > organelle machinery > mitochondrial ribosome biogenesis > small ribosomal subunit proteome > component uS13c or uS13m
Identifier: 17.6.1.3.12
Parent bin: Protein biosynthesis > organelle machinery > mitochondrial ribosome biogenesis > small ribosomal subunit proteome
